Organism: Flavobacterium defluvii. Proteins placed by automatic annotation (unreviewed entries).

Sub-pathway: L-tryptophan from chorismate
Step 2 of 5: anthranilate phosphoribosyltransferase (EC 2.4.2.18). Genes: trpD (SAMN05443663_107196, A0A1M5SRT4)
  N-(5-phospho-beta-D-ribosyl)anthranilate + diphosphate = 5-phospho-alpha-D-ribose 1-diphosphate + anthranilate [RHEA:11768]
Step 3 of 5: phosphoribosylanthranilate isomerase (EC 5.3.1.24). Genes: trpF (SAMN05443663_107194, A0A1M5SRD1)
  N-(5-phospho-beta-D-ribosyl)anthranilate = 1-(2-carboxyphenylamino)-1-deoxy-D-ribulose 5-phosphate [RHEA:21540]
Step 4 of 5: indole-3-glycerol-phosphate synthase (EC 4.1.1.48). Genes: trpC (SAMN05443663_107195, A0A1M5SRP6)
  1-(2-carboxyphenylamino)-1-deoxy-D-ribulose 5-phosphate + H(+) = (1S,2R)-1-C-(indol-3-yl)glycerol 3-phosphate + CO2 + H2O [RHEA:23476]
Step 5 of 5: tryptophan synthase (EC 4.2.1.20). Genes: trpB (SAMN05443663_107193, A0A1M5SR46), trpA (SAMN05443663_107189, A0A1M5SR81)
  (1S,2R)-1-C-(indol-3-yl)glycerol 3-phosphate + L-serine = D-glyceraldehyde 3-phosphate + L-tryptophan + H2O [RHEA:10532]

Pathway: L-tryptophan biosynthesis (amino-acid biosynthesis) in Flavobacterium defluvii.
